7,8-dihydroneopterin triphosphate biosynthesis in Brevundimonas viscosa

Class: Cofactor biosynthesis. Proteins placed by automatic annotation (unreviewed entries).

Sub-pathway: 7,8-dihydroneopterin triphosphate from GTP
Step 1 of 1: GTP cyclohydrolase I (EC 3.5.4.16). Genes: folE (SAMN05192570_1361, A0A1I6PWV3), folE (SAMN05192570_1766, A0A1I6QFM0), folE (SAMN05192570_3155, A0A1I6TDJ1)
  GTP + H2O = 7,8-dihydroneopterin 3'-triphosphate + formate + H(+) [RHEA:17473]
